Arginine biosynthesis - Sorex araneus (European shrew)
KEGG pathway sara00220
Organism: Sorex araneus (European shrew) (Eukaryotes > Animals > Mammals > Eulipotyphla)
Derived from the reference map by orthology, which does not show that the pathway is active here.
Class: Metabolism > Amino acid metabolism

## Urea cycle (module M00029, complete in this genome)
(1) Ammonia => Carbamoyl phosphate. 2 ATP + Ammonia + CO2 + H2O <=> 2 ADP + Orthophosphate + Carbamoyl phosphate (R00149, EC 6.3.4.16). Catalysed by carbamoyl-phosphate synthase (ammonia): CPS1 (101556847).
(2) Carbamoyl phosphate + L-Ornithine => L-Citrulline. Carbamoyl phosphate + L-Ornithine <=> Orthophosphate + L-Citrulline (R01398, EC 2.1.3.3). Catalysed by ornithine carbamoyltransferase: OTC (101542147).
(3) L-Citrulline + L-Aspartate => N-(L-Arginino)succinate. ATP + L-Citrulline + L-Aspartate <=> AMP + Diphosphate + N-(L-Arginino)succinate (R01954, EC 6.3.4.5). Catalysed by argininosuccinate synthase: ASS1 (101540662).
(4) N-(L-Arginino)succinate => L-Arginine + Fumarate. N-(L-Arginino)succinate <=> Fumarate + L-Arginine (R01086, EC 4.3.2.1). Catalysed by argininosuccinate lyase: ASL (101549841).
(5) L-Arginine => L-Ornithine + Urea. L-Arginine + H2O <=> L-Ornithine + Urea (R00551, EC 3.5.3.1). Catalysed by arginase: ARG2 (101551844), ARG1 (101557345).

## Ornithine-ammonia cycle (module M00978, partly present)
(1) Ammonia => L-Glutamine. ATP + L-Glutamate + Ammonia <=> ADP + Orthophosphate + L-Glutamine (R00253, EC 6.3.1.2). Catalysed by glutamine synthetase: GLUL (101549482).
(2) L-Glutamine => Carbamoyl phosphate. 2 ATP + L-Glutamine + HCO3- + H2O <=> 2 ADP + Orthophosphate + L-Glutamate + Carbamoyl phosphate (R00575, EC 6.3.5.5). Catalysed by carbamoyl-phosphate synthase / aspartate carbamoyltransferase / dihydroorotase: CAD (101556833).
(3) Carbamoyl phosphate => L-Citrulline. Reaction R01398 (OTC), as in step 2 of module M00029.
(4) L-Citrulline => N-(L-Arginino)succinate. Reaction R01954 (ASS1), as in step 3 of module M00029.
(5) N-(L-Arginino)succinate => L-Arginine. Reaction R01086 (ASL), as in step 4 of module M00029.
(6) L-Arginine => CO2 + Ammonia. L-Arginine + 2 H2O <=> L-Ornithine + CO2 + 2 Ammonia (R13308, EC 3.5.3.27). Catalysed by arginine dihydrolase: 101557043.

## Further reactions
  L-Glutamate => N-Acetyl-L-glutamate. Acetyl-CoA + L-Glutamate <=> CoA + N-Acetyl-L-glutamate (R00259, EC 2.3.1.1). Catalysed by N-acetylglutamate synthase: NAGS (101541835).
  N-Acetylornithine => L-Ornithine. N-Acetylornithine + H2O <=> Acetate + L-Ornithine (R00669, EC 3.5.1.14). Catalysed by aminoacylase: ACY1 (101552481).
  L-Glutamate <=> Ammonia. L-Glutamate + NAD+ + H2O <=> 2-Oxoglutarate + Ammonia + NADH + H+ (R00243, EC 1.4.1.3). Catalysed by glutamate dehydrogenase (NAD(P)+): GLUD1 (101558690).
  L-Glutamate <=> Ammonia. L-Glutamate + NADP+ + H2O <=> 2-Oxoglutarate + Ammonia + NADPH + H+ (R00248, EC 1.4.1.3). Catalysed by glutamate dehydrogenase (NAD(P)+): GLUD1.
  L-Arginine <=> L-Citrulline. 2 L-Arginine + 4 Oxygen + 3 NADPH + 3 H+ <=> 2 Nitric oxide + 2 L-Citrulline + 3 NADP+ + 4 H2O (R00557, EC 1.14.13.39). Catalysed by nitric-oxide synthase, brain: NOS1 (101559239); nitric-oxide synthase, inducible: NOS2 (101548820); nitric-oxide synthase, endothelial: NOS3 (101547011).
  L-Glutamine => Ammonia. L-Glutamine + H2O <=> L-Glutamate + Ammonia (R00256, EC 3.5.1.2, 6.3.5.5). Catalysed by glutaminase: GLS2 (101549515), GLS (101553914); carbamoyl-phosphate synthase / aspartate carbamoyltransferase / dihydroorotase: CAD.
  2-Oxoglutarate => L-Glutamate. L-Alanine + 2-Oxoglutarate <=> Pyruvate + L-Glutamate (R00258, EC 2.6.1.2). Catalysed by alanine transaminase: GPT2 (101554616), GPT (101558280).
  2-Oxoglutarate => L-Glutamate. L-Aspartate + 2-Oxoglutarate <=> Oxaloacetate + L-Glutamate (R00355, EC 2.6.1.1). Catalysed by aspartate aminotransferase, cytoplasmic: GOT1L1 (101546967), GOT1 (101547088); aspartate aminotransferase, mitochondrial: GOT2 (101539108).

## Modules complete in this genome
  Urea cycle (M00029)
  Arginine biosynthesis, ornithine => arginine (M00844)
